MapMan bin: RNA processing > RNA 3'-end processing > mRNA polyadenylation > Cleavage Factor II (CF-IIm) complex > component Pcf11
Species: Citrus clementina
Database: MapMan bin assignment (PLAZA 5.0)
Identifier: 16.3.1.5.2
Parent bin: RNA processing > RNA 3'-end processing > mRNA polyadenylation > Cleavage Factor II (CF-IIm) complex

Genes assigned to this bin (2):
- LOC18052468 (polyadenylation and cleavage factor homolog 4)
- LOC18039624 (polyadenylation and cleavage factor homolog 4)
